Lipid metabolism > phytosterol biosynthesis > phytosterol esterification
Aegilops tauschii, MapMan bin assignment (PLAZA 5.0)

Identifier: 5.5.4
Parent bin: Lipid metabolism > phytosterol biosynthesis
Child terms with annotated genes: Lipid metabolism > phytosterol biosynthesis > phytosterol esterification > phospholipid:sterol acyltransferase (1); Lipid metabolism > phytosterol biosynthesis > phytosterol esterification > acyl-CoA:cholesterol acyltransferase (8)

Lipid metabolism > phytosterol biosynthesis > phytosterol esterification > phospholipid:sterol acyltransferase (1):
- AET6Gv20748300

Lipid metabolism > phytosterol biosynthesis > phytosterol esterification > acyl-CoA:cholesterol acyltransferase (8):
- AET2Gv20104800
- AET2Gv20105000
- AET2Gv20459600
- AET2Gv20767400
- AET3Gv20575500
- AET3Gv21172400
- AET6Gv20825200
- AET7Gv20467500
